Translation factors in Gimibacter soli 6D33

Genome GCF_028463845.1 (Alphaproteobacteria); 10 of 21 orthologous groups present.

- TufA, Translation elongation factor EF-Tu, a GTPase (COG0050): PH603_RS07585 (WP_289505465.1, 396 aa)
- Pth, Peptidyl-tRNA hydrolase (COG0193; EC 3.1.1.29): PH603_RS05280 (WP_289504943.1, 230 aa)
  an N-acyl-L-alpha-aminoacyl-tRNA + H2O = an N-acyl-L-amino acid + a tRNA + H(+)
- PrfA, Protein chain release factor RF1 (COG0216): PH603_RS00050 (WP_289503866.1, 360 aa)
- Efp, Translation elongation factor P (EF-P)/translation initiation factor 5A (eIF-5A) (COG0231): PH603_RS15430 (WP_289503650.1, 187 aa)
- Tsf, Translation elongation factor EF-Ts (COG0264): PH603_RS08650 (WP_289501886.1, 308 aa)
- InfC, Translation initiation factor IF-3 (COG0290): PH603_RS02690 (WP_289504385.1, 173 aa)
- FusA, Translation elongation factor EF-G, a GTPase (COG0480): PH603_RS07645 (WP_289505484.1, 692 aa), PH603_RS08730 (WP_289501911.1, 670 aa)
- InfB, Translation initiation factor IF-2, a GTPase (COG0532): PH603_RS00485 (WP_289503953.1, 884 aa)
- PrfB, Protein chain release factor PrfB (COG1186): PH603_RS09490 (WP_289502177.1, 375 aa), PH603_RS13880 (WP_289503137.1, 140 aa)
- PrfC, Peptide chain release factor RF-3 (COG4108): PH603_RS09135 (WP_289502052.1, 527 aa)
Not found in this genome: SUI1 (COG0023), InfA (COG0361), SUI2 (COG1093), GCD2 (COG1184), eRF1 (COG1503), GCD7 (COG1601), TIF6 (COG1976), EFB1 (COG2092), SelB (COG3276), TEF1 (COG5256), GCD11 (COG5257)
